Nucleotide Salvage Pathway in Catelliglobosispora koreensis DSM 44566
Subsystem of EMBL GEMs Catelliglobosispora koreensis DSM 44566, a genome-scale metabolic model of Catelliglobosispora koreensis DSM 44566. It holds 108 reactions and 66 genes.
The model file names no subsystems; reactions are grouped by the subsystem or pathway that their identifiers have in BiGG, VMH, KEGG or MetaCyc, so a group may be only a fragment of its pathway.

- AMP + ATP ⇌ 2 ADP in the cytosol. Adenylate kinase (EC 2.7.4.3), encoded by WP_020520461.1.
- AMP + GTP ⇌ ADP + GDP in the cytosol. Adentylate kinase (GTP) (EC 2.7.4.4), encoded by WP_020520461.1.
- ATP → CAMP + Diphosphate in the cytosol. Adenylate cyclase (EC 4.6.1.1), encoded by WP_020520565.1 or WP_020522767.1 or WP_026208710.1.
- CAMP + H2O → AMP + H+ in the cytosol. 3',5'-cyclic-nucleotide phosphodiesterase (EC 3.1.4.53), encoded by WP_020522520.1 or WP_020524283.1 or WP_083929330.1.
- 2 ATP + H+ → P1,P4-Bis(5'-adenosyl) tetraphosphate + Diphosphate in the cytosol. Ap4A synthetase (EC 2.7.7), encoded by WP_020523268.1.
- P1,P4-Bis(5'-adenosyl) tetraphosphate + H2O → 2 ADP + 2 H+ in the cytosol. Ap4A hydrolase (EC 3.6.1.41), encoded by WP_020524226.1.
- ATP + H+ + H2O → ITP + Ammonium in the cytosol. ATP amine hydrolysis (spontaneous) (EC 3.5.4.18), spontaneous (no gene).
- AMP + ITP ⇌ ADP + IDP in the cytosol. Adentylate kinase (ITP), encoded by WP_020520461.1.
- H2O + ITP → H+ + IDP + Phosphate in the cytosol. Nucleoside-triphosphatase (ITP) (EC 3.6.1.5), encoded by WP_051105222.1.
- H2O + ITP → H+ + IMP + Diphosphate in the cytosol. Nucleoside triphosphate pyrophosphorylase (itp) (EC 3.6.1.8), encoded by WP_020520321.1 or WP_020525434.1.
- H2O + IMP → Inosine + Phosphate in the cytosol. 5'-nucleotidase (IMP) (EC 3.1.3.5), encoded by WP_020525678.1.
- H2O + Inosine → Hypoxanthine + D-Ribose in the cytosol. Inosine hydrolase (EC 3.2.2.8), encoded by WP_020519804.1.
- H2O + Hypoxanthine + NAD+ → H+ + NADH + Xanthine in the cytosol. Hypoxanthine dehydrogenase (EC 1.17.1.4), encoded by WP_020519827.1.
- Phosphate + Xanthosine ⇌ Alpha-D-Ribose 1-phosphate + Xanthine in the cytosol. Purine-nucleoside phosphorylase (Xanthosine) (EC 2.4.2.1), encoded by WP_026208694.1.
- Adenosine + Phosphate ⇌ Adenine + Alpha-D-Ribose 1-phosphate in the cytosol. Purine-nucleoside phosphorylase (Adenosine) (EC 2.4.2.1), encoded by WP_026208694.1.
- Adenine + 5-Phospho-alpha-D-ribose 1-diphosphate → AMP + Diphosphate in the cytosol. Adenine phosphoribosyltransferase (EC 2.4.2.8), encoded by WP_083929373.1.
- Deoxyadenosine + Phosphate ⇌ 2-Deoxy-D-ribose 1-phosphate + Adenine in the cytosol. Purine-nucleoside phosphorylase (Deoxyadenosine) (EC 2.4.2.1), encoded by WP_026208694.1.
- Deoxyuridine + Phosphate ⇌ 2-Deoxy-D-ribose 1-phosphate + Uracil in the cytosol. Deoxyuridine phosphorylase (EC 2.4.2.4), encoded by WP_026208694.1.
- Deoxyguanosine + Phosphate ⇌ 2-Deoxy-D-ribose 1-phosphate + Guanine in the cytosol. Purine-nucleoside phosphorylase (Deoxyguanosine) (EC 2.4.2.4), encoded by WP_026208694.1.
- Deoxyinosine + Phosphate ⇌ 2-Deoxy-D-ribose 1-phosphate + Hypoxanthine in the cytosol. Purine-nucleoside phosphorylase (Deoxyinosine) (EC 2.4.2.4), encoded by WP_026208694.1.
- Phosphate + Thymidine ⇌ 2-Deoxy-D-ribose 1-phosphate + Thymine in the cytosol. Thymidine phosphorylase (EC 2.4.2.4), encoded by WP_020525776.1.
- Hypoxanthine + 5-Phospho-alpha-D-ribose 1-diphosphate → IMP + Diphosphate in the cytosol. Hypoxanthine phosphoribosyltransferase (Hypoxanthine) (EC 2.4.2.8), encoded by WP_020522975.1.
- Inosine + Phosphate ⇌ Hypoxanthine + Alpha-D-Ribose 1-phosphate in the cytosol. Purine-nucleoside phosphorylase (Inosine) (EC 2.4.2.15), encoded by WP_026208694.1.
- Guanosine + Phosphate ⇌ Guanine + Alpha-D-Ribose 1-phosphate in the cytosol. Purine-nucleoside phosphorylase (Guanosine) (EC 2.4.2.15), encoded by WP_026208694.1.
- Guanine + H+ + H2O → Ammonium + Xanthine in the cytosol. Guanine deaminase (EC 3.5.4.3), encoded by WP_020522494.1.
- H2O + NAD+ + Xanthine → H+ + NADH + Urate in the cytosol. Xanthine dehydrogenase (EC 1.17.1.4), encoded by WP_020519827.1.
- 5-Phospho-alpha-D-ribose 1-diphosphate + Xanthine → Diphosphate + Xanthosine 5'-phosphate in the cytosol. Xanthine phosphoribosyltransferase (EC 2.4.2.8), no gene assigned.
- H2O + Xanthosine 5'-phosphate → Phosphate + Xanthosine in the cytosol. 5'-nucleotidase (XMP) (EC 3.1.3.5), encoded by WP_020525678.1.
- H2O + Xanthosine → D-Ribose + Xanthine in the cytosol. Xanthosine hydrolase (EC 3.2.2.1), encoded by WP_020519804.1.
- Guanine + 5-Phospho-alpha-D-ribose 1-diphosphate → GMP + Diphosphate in the cytosol. Guanine phosphoribosyltransferase (EC 2.4.2.8), encoded by WP_083929373.1.
- ATP + GMP ⇌ ADP + GDP in the cytosol. Guanylate kinase (GMP:ATP) (EC 2.7.4.8), encoded by WP_020520007.1 or WP_020520618.1.
- GMP + H2O → Guanosine + Phosphate in the cytosol. 5'-nucleotidase (GMP) (EC 3.1.3.5), encoded by WP_020525678.1.
- 5-Phospho-alpha-D-ribose 1-diphosphate + Uracil → Diphosphate + UMP in the cytosol. Uracil phosphoribosyltransferase (EC 2.4.2.9), encoded by WP_020519998.1 or WP_020525755.1.
- H2O + UMP → Phosphate + Uridine in the cytosol. 5'-nucleotidase (UMP) (EC 3.1.3.5), encoded by WP_020521096.1 or WP_020525678.1 or WP_083929429.1.
- ATP + Uridine → ADP + H+ + UMP in the cytosol. Uridine kinase  ATPUridine (EC 2.7.1.48), encoded by WP_020522113.1 or WP_026209188.1.
- ATP + UMP ⇌ ADP + UDP in the cytosol. UMP kinase (EC 2.7.4.4), encoded by WP_040390883.1 or WP_083929632.1.
- GTP + Uridine → GDP + H+ + UMP in the cytosol. Uridine kinase (GTP:Uridine) (EC 2.7.1.48), encoded by WP_020522113.1 or WP_026209188.1.
- Cytosine + H+ + H2O → Ammonium + Uracil in the cytosol. Cytosine deaminase (EC 3.5.4.1), encoded by WP_020518827.1 or WP_020523797.1 or WP_040391270.1.
- ATP + CMP ⇌ ADP + CDP in the cytosol. Cytidylate kinase (CMP) (EC 2.7.4.25), encoded by WP_040390883.1.
- ATP + CDP ⇌ ADP + CTP in the cytosol. Nucleoside-diphosphate kinase (ATP:CDP) (EC 2.7.4.6), encoded by WP_020524232.1.
- CTP + H2O → CDP + H+ + Phosphate in the cytosol. Nucleoside-triphosphatase (CTP) (EC 3.6.1.5), encoded by WP_051105222.1.
- CDP + Reduced thioredoxin → DCDP + H2O + Oxidized thioredoxin in the cytosol. Ribonucleoside-diphosphate reductase (CDP) (EC 1.17.4.1), encoded by WP_020522700.1 or WP_020524740.1 or WP_026208818.1 or (WP_026208313.1 and WP_083929445.1).
- ATP + DCMP ⇌ ADP + DCDP in the cytosol. Cytidylate kinase (dCMP) (EC 2.7.4.25), encoded by WP_040390883.1.
- ATP + DCDP ⇌ ADP + DCTP in the cytosol. Nucleoside-diphosphate kinase (ATP:dCDP) (EC 2.7.4.6), encoded by WP_020524232.1.
- DCTP + H+ + H2O → DUTP + Ammonium in the cytosol. DCTP deaminase (EC 3.5.4.13), encoded by WP_020522800.1.
- DUTP + H2O → DUMP + H+ + Diphosphate in the cytosol. DUTP diphosphatase (EC 3.6.1.23), encoded by WP_020523582.1 or WP_040392555.1.
- DUMP + H2O → Deoxyuridine + Phosphate in the cytosol. 5'-nucleotidase (dUMP) (EC 3.1.3.89), encoded by WP_020521096.1 or WP_020525678.1 or WP_083929429.1.
- ATP + Deoxyuridine → ADP + DUMP + H+ in the cytosol. Deoxyuridine kinase (ATP:Deoxyuridine) (EC 2.7.1.21), encoded by WP_020524299.1.
- DUMP + 5,10-Methylenetetrahydrofolate → 7,8-Dihydrofolate + DTMP in the cytosol. Thymidylate synthase (EC 2.1.1.45), encoded by WP_026208803.1.
- ATP + DTMP ⇌ ADP + DTDP in the cytosol. DTMP kinase (EC 2.7.4.9), encoded by WP_083929795.1.
- ATP + DTDP ⇌ ADP + DTTP in the cytosol. Nucleoside-diphosphate kinase (ATP:dTDP) (EC 2.7.4.6), encoded by WP_020524232.1.
- DTTP + H2O → DTMP + H+ + Diphosphate in the cytosol. Nucleoside triphosphate pyrophosphorylase (dttp) (EC 3.6.1.19), encoded by WP_020520321.1 or WP_040392555.1.
- DTMP + H2O → Phosphate + Thymidine in the cytosol. 5'-nucleotidase (dTMP) (EC 3.1.3.89), encoded by WP_020521096.1 or WP_020525678.1 or WP_083929429.1.
- ATP + Thymidine → ADP + DTMP + H+ in the cytosol. Thymidine kinase (ATP:thymidine) (EC 2.7.1.21), encoded by WP_020524299.1.
- ATP + DUMP ⇌ ADP + DUDP in the cytosol. Uridylate kinase (dUMP) (EC 2.7.4.9), encoded by WP_083929795.1.
- ATP + DUDP ⇌ ADP + DUTP in the cytosol. Nucleoside-diphosphate kinase (ATP:dUDP) (EC 2.7.4.6), encoded by WP_020524232.1.
- DCTP + H2O → DCMP + H+ + Diphosphate in the cytosol. Nucleoside triphosphate pyrophosphorylase (dctp) (EC 3.6.1.65), encoded by WP_020520321.1 or WP_020525694.1 or WP_040392555.1.
- DCMP + H2O → Deoxycytidine + Phosphate in the cytosol. 5'-nucleotidase (dCMP) (EC 3.1.3.89), encoded by WP_020525678.1.
- CTP + H2O → CMP + H+ + Diphosphate in the cytosol. Nucleoside triphosphate pyrophosphorylase (ctp) (EC 3.6.1.8), encoded by WP_020520321.1 or WP_020525694.1.
- 2 GTP → 2 Diphosphate + Cyclic diguanosine monophosphate in the cytosol. Diguanylate cyclase, encoded by WP_020519117.1 or WP_020520500.1 or WP_020522704.1 or WP_020522921.1 or WP_020523650.1 or WP_020523710.1 or WP_020525922.1 or WP_051105148.1 or WP_083929706.1.
- GTP + 2 H2O → GMP + 2 H+ + 2 Phosphate in the cytosol. GTP diphosphohydrolase (EC 3.6.1.5), encoded by WP_020519967.1.
- GTP + H+ + H2O → Ammonium + XTP in the cytosol. GTP amine hydrolysis (spontaneous), spontaneous (no gene).
- H2O + XTP → H+ + Diphosphate + Xanthosine 5'-phosphate in the cytosol. Nucleoside triphosphate pyrophosphorylase (xtp) (EC 3.6.1.66), encoded by WP_020525434.1.
- GTP → 3',5'-Cyclic GMP + Diphosphate in the cytosol. Guanylate cyclase (EC 4.6.1.2), encoded by WP_020522767.1.
- 3',5'-Cyclic GMP + H2O → GMP + H+ in the cytosol. 3',5'-cyclic-nucleotide phosphodiesterase (EC 3.1.4.35), encoded by WP_020522520.1 or WP_020524283.1.
- H2O + 5-Phosphoguanylyl(3->5)guanosine → 2 GMP + H+ in the cytosol. Linear diguanylate phosphodiesterase, no gene assigned.
- ATP + GDP ⇌ ADP + GTP in the cytosol. Nucleoside-diphosphate kinase (ATP:GDP) (EC 2.7.4.6), encoded by WP_020524232.1.
- ATP + UDP ⇌ ADP + UTP in the cytosol. Nucleoside-diphosphate kinase (ATP:UDP) (EC 2.7.4.6), encoded by WP_020524232.1.
- H2O + UTP → H+ + Diphosphate + UMP in the cytosol. Nucleoside triphosphate pyrophosphorylase (utp) (EC 3.6.1.8), encoded by WP_020520321.1.
- UTP + Flavodoxin (reduced) - obsolete → DUTP + H2O + Flavodoxin (oxidized) - obsolete in the cytosol. Ribonucleoside-triphosphate reductase (UTP) (flavodoxin), no gene assigned.
- ATP + H+ + Nicotinate D-ribonucleotide ⇌ Deamino-NAD+ + Diphosphate in the cytosol. Nicotinate-nucleotide adenylyltransferase (EC 2.7.7.18), encoded by WP_026208573.1.
- H2O + Xanthosine 5'-phosphate → Phosphate + Xanthosine in the periplasm. 5'-nucleotidase (XMP) (EC 3.1.3.5), encoded by WP_026208237.1.
- H2O + IMP → Inosine + Phosphate in the periplasm. 5'-nucleotidase (IMP) (EC 3.1.3.5), encoded by WP_026208237.1.
- H2O + UMP → Phosphate + Uridine in the periplasm. 5'-nucleotidase (UMP) (EC 3.1.3.5), encoded by WP_026208237.1.
- DCMP + H2O → Deoxycytidine + Phosphate in the periplasm. 5'-nucleotidase (dCMP) (EC 3.1.3.89), encoded by WP_026208237.1.
- CMP + H2O → Cytidine + Phosphate in the cytosol. 5'-nucleotidase (CMP) (EC 3.1.3.91), encoded by WP_020525678.1.
- Cytidine + H+ + H2O → Ammonium + Uridine in the cytosol. Cytidine deaminase (EC 3.5.4.5), encoded by WP_020525777.1.
- ATP + Cytidine → ADP + CMP + H+ in the cytosol. ATP:cytidine 5'-phosphotransferase (EC 2.7.1.48), encoded by WP_020522113.1.
- Cytidine + GTP → CMP + GDP + H+ in the cytosol. Cytidine kinase (GTP) (EC 2.7.1.48), encoded by WP_020522113.1 or WP_026209188.1.
- CMP + H2O → Cytidine + Phosphate in the periplasm. 5'-nucleotidase (CMP) (EC 3.1.3.91), encoded by WP_026208237.1.
- DTMP + H2O → Phosphate + Thymidine in the periplasm. 5'-nucleotidase (dTMP) (EC 3.1.3.89), encoded by WP_026208237.1.
- DAMP + H2O → Deoxyadenosine + Phosphate in the periplasm. 5'-nucleotidase (dAMP) (EC 3.1.3.89), encoded by WP_026208237.1.
- AMP + H2O → Adenosine + Phosphate in the cytosol. 5'-nucleotidase (AMP) (EC 3.1.3.5), encoded by WP_020525678.1.
- Adenosine + H+ + H2O → Inosine + Ammonium in the cytosol. Adenosine deaminase (EC 3.5.4.4), encoded by WP_020519925.1 or WP_040393021.1.
- Adenosine + ATP → ADP + AMP + H+ in the cytosol. Adenosine kinase (EC 2.7.1.74), encoded by WP_020520461.1 or WP_020521350.1.
- AMP + H2O → Adenosine + Phosphate in the periplasm. 5'-nucleotidase (AMP) (EC 3.1.3.5), encoded by WP_026208237.1.
- DGMP + H2O → Deoxyguanosine + Phosphate in the periplasm. 5'-nucleotidase (dGMP) (EC 3.1.3.89), encoded by WP_026208237.1.
- GMP + H2O → Guanosine + Phosphate in the periplasm. 5'-nucleotidase (GMP) (EC 3.1.3.5), encoded by WP_026208237.1.
- GTP + H2O → GDP + H+ + Phosphate in the cytosol. Nucleoside-triphosphatase (GTP) (EC 3.6.5.6), encoded by WP_051105222.1.
- GTP + H2O → GMP + H+ + Diphosphate in the cytosol. Nucleoside triphosphate pyrophosphorylase (gtp) (EC 3.6.1.8), encoded by WP_020520321.1 or WP_020520631.1.
- ATP + H2O → AMP + H+ + Diphosphate in the cytosol. Nucleoside triphosphate pyrophosphorylase (atp) (EC 3.6.1.8), encoded by WP_020520321.1.
- GTP + H2O → Guanosine + Inorganic triphosphate in the cytosol. Nucleoside triphosphate tripolyhydrolase, encoded by WP_020522340.1.
- ADP + Reduced thioredoxin → DADP + H2O + Oxidized thioredoxin in the cytosol. Ribonucleoside-diphosphate reductase (ADP) (EC 1.17.4.1), encoded by WP_020522700.1 or WP_020524740.1 or WP_026208818.1 or (WP_026208313.1 and WP_083929445.1).
- ATP + DAMP ⇌ ADP + DADP in the cytosol. Deoxyadenylate kinase (EC 2.7.4.3), encoded by WP_020520461.1 or WP_020522693.1.
- ATP + DADP ⇌ ADP + DATP in the cytosol. Nucleoside-diphosphate kinase (ATP:dADP) (EC 2.7.4.6), encoded by WP_020524232.1.
- DATP + H+ + H2O → DITP + Ammonium in the cytosol. DATP amine hydrolysis (spontaneous), spontaneous (no gene).
- DITP + H2O → DIMP + H+ + Diphosphate in the cytosol. Nucleoside triphosphate pyrophosphorylase (ditp) (EC 3.6.1.66), encoded by WP_020520321.1 or WP_020525434.1.
- DIMP + H2O → Deoxyinosine + Phosphate in the cytosol. 5'-nucleotidase (dIMP), encoded by WP_020525678.1.
- DATP + H2O → DAMP + H+ + Diphosphate in the cytosol. Nucleoside triphosphate pyrophosphorylase (datp) (EC 3.6.1.19), encoded by WP_020520321.1 or WP_020521319.1.
- DAMP + H2O → Deoxyadenosine + Phosphate in the cytosol. 5'-nucleotidase (dAMP) (EC 3.1.3.89), encoded by WP_020525678.1.
- Deoxyadenosine + H+ + H2O → Deoxyinosine + Ammonium in the cytosol. Deoxyadenosine deaminase (EC 3.5.4.4), encoded by WP_020519925.1.
- GDP + Reduced thioredoxin → DGDP + H2O + Oxidized thioredoxin in the cytosol. Ribonucleoside-diphosphate reductase (GDP) (EC 1.17.4.1), encoded by WP_020522700.1 or WP_020524740.1 or WP_026208818.1 or (WP_026208313.1 and WP_083929445.1).
- ATP + DGMP ⇌ ADP + DGDP in the cytosol. Deoxyguanylate kinase (dGMP:ATP) (EC 2.7.4.8), encoded by WP_020520007.1 or WP_020520618.1.
- ATP + DGDP ⇌ ADP + DGTP in the cytosol. Nucleoside-diphosphate kinase (ATP:dGDP) (EC 2.7.4.6), encoded by WP_020524232.1.
- DGTP + H2O → DGMP + H+ + Diphosphate in the cytosol. Nucleoside triphosphate pyrophosphorylase (dgtp) (EC 3.6.1.19), encoded by WP_020520321.1 or WP_020520631.1.
- DGMP + H2O → Deoxyguanosine + Phosphate in the cytosol. 5'-nucleotidase (dGMP) (EC 3.1.3.89), encoded by WP_020525678.1.
- DGTP + H2O → Deoxyguanosine + Inorganic triphosphate in the cytosol. Nucleoside triphosphate tripolyhydrolase (EC 3.1.5.1), encoded by WP_020522340.1.
- Reduced thioredoxin + UDP → DUDP + H2O + Oxidized thioredoxin in the cytosol. Ribonucleoside-diphosphate reductase (UDP) (EC 1.17.4.1), encoded by WP_020522700.1 or WP_020524740.1 or WP_026208818.1 or (WP_026208313.1 and WP_083929445.1).